L-threonine biosynthesis in Candidatus Regiella insecticola LSR1

Class: Amino-acid biosynthesis. Proteins placed by automatic annotation (unreviewed entries).

Sub-pathway: L-threonine from L-aspartate
Step 1 of 5: aspartate kinase (EC 2.7.2.4); homoserine dehydrogenase (EC 1.1.1.3). Genes: thrA (REG_1148, E0WT12)
  L-aspartate + ATP = 4-phospho-L-aspartate + ADP [RHEA:23776]
  L-homoserine + NAD(+) = L-aspartate 4-semialdehyde + NADH + H(+) [RHEA:15757]
  L-homoserine + NADP(+) = L-aspartate 4-semialdehyde + NADPH + H(+) [RHEA:15761]
Step 2 of 5: aspartate-semialdehyde dehydrogenase (EC 1.2.1.11). Genes: asd (REG_0001, E0WRP5)
  L-aspartate 4-semialdehyde + phosphate + NADP(+) = 4-phospho-L-aspartate + NADPH + H(+) [RHEA:24284]
Step 4 of 5: homoserine kinase (EC 2.7.1.39). Genes: thrB (REG_1149, E0WT13)
  L-homoserine + ATP = O-phospho-L-homoserine + ADP + H(+) [RHEA:13985]
Step 5 of 5: threonine synthase (EC 4.2.3.1). Genes: thrC (REG_1150, E0WT14)
  O-phospho-L-homoserine + H2O = L-threonine + phosphate [RHEA:10840]
